# Cornified envelope formation - Emticicia oligotrophica
KEGG pathway eol04382
Organism: Emticicia oligotrophica (Prokaryotes > Bacteria > Bacteroidota > Emticicia)
Derived from the reference map by orthology, which does not show that the pathway is active here.
Only part of this genome's gene assignments is listed here.
Class: Organismal Systems > Development and regeneration

Genes:
- Emtol_1075: aminotransferase class I and II [K00654; EC 2.3.1.50]
- Emtol_1140: glycoside hydrolase family 30 [K01201; EC 3.2.1.45]
- Emtol_1278: histidine ammonia-lyase [K01745; EC 4.3.1.3]
